Path2Models BMID000000141072: Valine, leucine and isoleucine biosynthesis
Organism: Podospora anserina (strain S / ATCC MYA-4624 / DSM 980 / FGSC 10383)
22 reactions and 14 genes.
The model assigns no subsystems; reactions are grouped by the KEGG pathway of their KEGG reaction, so a group may be only a fragment of its pathway. Arrows are two-way because the pipeline did not curate directions.

- 3-hydroxy-3-methyl-2-oxobutanoate <=> 2-acetyllactate in the intracellular. 2-Acetolactate methylmutase (EC 1.1.1.86, 5.4.99.3), encoded by PODANS_2_1050 [PODANSg7891].
- H(+) + 2 pyruvate <=> CO(2) + 2-acetyllactate in the intracellular. pyruvate:pyruvate acetaldehydetransferase (decarboxylating) (EC 2.2.1.6, 4.1.3.18), encoded by PODANS_3_3200 [PODANSg6137] or PODANS_3_6450 [PODANSg6484].
- NADH(2-) + CO(2) + 2-oxobutanoate <=> D-erythro-3-methylmalate(2-) + NAD(+) in the intracellular. (2R,3S)-3-methylmalate:NAD+ oxidoreductase (EC 1.1.1.85, 1.1.1.n5), encoded by PODANS_7_8770 [PODANSg5277].
- H(+) + NADH(2-) + (2S)-2-isopropyl-3-oxosuccinate(2-) <=> NAD(+) + (2R,3S)-3-isopropylmalate(2-) in the intracellular. 3-Isopropylmalate:NAD+ oxidoreductase (EC 1.1.1.85), encoded by PODANS_7_8770 [PODANSg5277].
- (2R,3S)-3-isopropylmalate(2-) <=> 2-isopropylmaleate(2-) + H2O in the intracellular. 3-Isopropylmalate hydro-lyase (EC 4.2.1.33), encoded by PODANS_3_3650 [PODANSg6185].
- (2S)-2-isopropylmalate(2-) <=> 2-isopropylmaleate(2-) + H2O in the intracellular. 2-Isopropylmalate hydro-lyase (EC 4.2.1.33), encoded by PODANS_3_3650 [PODANSg6185].
- H(+) + NADH(2-) + NH4(+) + 4-methyl-2-oxopentanoate <=> L-leucine zwitterion + H2O + NAD(+) in the intracellular. L-leucine:NAD+ oxidoreductase (deaminating) (EC 1.4.1.9), encoded by PODANS_1_5690 [PODANSg09827] or PODANS_4_8600 [PODANSg2994] or PODANS_2_9970 [PODANSg8851].
- 4-methyl-2-oxopentanoate + L-glutamate <=> L-leucine zwitterion + 2-oxoglutarate in the intracellular. L-Leucine:2-oxoglutarate aminotransferase (EC 2.6.1.42, 2.6.1.6, 2.6.1.67), encoded by PODANS_1_5690 [PODANSg09827] or PODANS_4_8600 [PODANSg2994] or PODANS_2_9970 [PODANSg8851].
- 3-methyl-2-oxobutanoate + L-glutamate <=> L-valine zwitterion + 2-oxoglutarate in the intracellular. L-Valine:2-oxoglutarate aminotransferase (EC 2.6.1.42, 2.6.1.6), encoded by PODANS_1_5690 [PODANSg09827] or PODANS_4_8600 [PODANSg2994] or PODANS_2_9970 [PODANSg8851].
- 2-oxoglutarate + L-isoleucine zwitterion <=> (S)-3-methyl-2-oxovalerate + L-glutamate in the intracellular. L-Isoleucine:2-oxoglutarate aminotransferase (EC 2.6.1.42, 2.6.1.67), encoded by PODANS_1_5690 [PODANSg09827] or PODANS_4_8600 [PODANSg2994] or PODANS_2_9970 [PODANSg8851].
- H2O + (S)-3-methyl-2-oxovalerate <=> (2R,3R)-2,3-dihydroxy-3-methylpentanoate in the intracellular. (R)-2,3-Dihydroxy-3-methylpentanoate hydro-lyase (EC 4.2.1.9), encoded by PODANS_5_2570 [PODANSg1080] or PODANS_7_670 [PODANSg2515] or PODANS_2_3890 [PODANSg8182].
- H(+) + (R)-3-hydroxy-3-methyl-2-oxopentanoate + NADPH <=> (2R,3R)-2,3-dihydroxy-3-methylpentanoate + NADP(+) in the intracellular. (R)-2,3-Dihydroxy-3-methylpentanoate:NADP+ oxidoreductase (isomerizing) (EC 1.1.1.86), encoded by PODANS_2_1050 [PODANSg7891].
- H(+) + 3-hydroxy-3-methyl-2-oxobutanoate + NADPH <=> NADP(+) + 2,3-dihydroxy-3-methylbutanoate in the intracellular. (R)-2,3-Dihydroxy-3-methylbutanoate:NADP+ oxidoreductase (isomerizing) (EC 1.1.1.86), encoded by PODANS_2_1050 [PODANSg7891].
- 2,3-dihydroxy-3-methylbutanoate <=> H2O + 3-methyl-2-oxobutanoate in the intracellular. 2,3-Dihydroxy-3-methylbutanoate hydro-lyase (EC 4.2.1.9), encoded by PODANS_5_2570 [PODANSg1080] or PODANS_7_670 [PODANSg2515] or PODANS_2_3890 [PODANSg8182].
- H2O + acetyl-CoA(4-) + 3-methyl-2-oxobutanoate <=> H(+) + CoA + (2S)-2-isopropylmalate(2-) in the intracellular. acetyl-CoA:3-methyl-2-oxobutanoate C-acetyltransferase (thioester-hydrolysing, carboxymethyl-forming) (EC 2.3.3.13, 4.1.3.12), encoded by PODANS_1_19640 [PODANSg4462].
- 3-methyl-2-oxobutanoate + L-alanine zwitterion <=> L-valine zwitterion + pyruvate in the intracellular. L-Valine:pyruvate aminotransferase (EC 2.6.1.66), encoded by PODANS_1_5690 [PODANSg09827] or PODANS_4_8600 [PODANSg2994] or PODANS_2_9970 [PODANSg8851].
- H(+) + 2-oxobutanoate + pyruvate <=> (S)-2-hydroxy-2-ethyl-3-oxobutanoate + CO(2) in the intracellular. pyruvate:2-oxobutanoate acetaldehydetransferase (decarboxylating) (EC 2.2.1.6, 4.1.3.18), encoded by PODANS_3_3200 [PODANSg6137] or PODANS_3_6450 [PODANSg6484].
- (S)-2-hydroxy-2-ethyl-3-oxobutanoate <=> (R)-3-hydroxy-3-methyl-2-oxopentanoate in the intracellular. (S)-2-Aceto-2-hydroxybutanoate:NADP+ oxidoreductase (isomerizing) (EC 1.1.1.86, 5.4.99.3), encoded by PODANS_2_1050 [PODANSg7891].
- H(+) + (2S)-2-isopropyl-3-oxosuccinate(2-) <=> CO(2) + 4-methyl-2-oxopentanoate in the intracellular. R01652 (EC 1.1.1.85), encoded by PODANS_7_8770 [PODANSg5277].
- H(+) + NADH(2-) + NH4(+) + 3-methyl-2-oxobutanoate <=> L-valine zwitterion + H2O + NAD(+) in the intracellular. L-Valine:NAD+ oxidoreductase(deaminating) (EC 1.4.1.23, 1.4.1.9), encoded by PODANS_1_5690 [PODANSg09827] or PODANS_4_8600 [PODANSg2994] or PODANS_2_9970 [PODANSg8851].
- H2O + L-isoleucine zwitterion + NAD(+) <=> H(+) + NADH(2-) + NH4(+) + (S)-3-methyl-2-oxovalerate in the intracellular. L-Isoleucine:NAD+ oxidoreductase(deaminating) (EC 1.4.1.9), encoded by PODANS_1_5690 [PODANSg09827] or PODANS_4_8600 [PODANSg2994] or PODANS_2_9970 [PODANSg8851].
- NH4(+) + 2-oxobutanoate <=> L-threonine zwitterion in the intracellular. L-threonine ammonia-lyase (2-oxobutanoate-forming) (EC 4.3.1.19), encoded by PODANS_5_5320 [PODANSg2414] or PODANS_2_1060 [PODANSg7892].

Genes: PODANS_5_5320, PODANS_2_1060, PODANS_1_5690, PODANS_4_8600, PODANS_2_9970, PODANS_7_8770, PODANS_2_1050, PODANS_3_3650, PODANS_1_19640, PODANS_5_2570, PODANS_7_670, PODANS_2_3890, PODANS_3_3200, PODANS_3_6450